Organism: Serpentinimonas raichei. Proteins placed by automatic annotation (unreviewed entries).

Member: 6-carboxytetrahydropterin synthase (EC 4.1.2.50). Genes: SRAA_2085 (A0A060NSR9)
  7,8-dihydroneopterin 3'-triphosphate + H2O = 6-carboxy-5,6,7,8-tetrahydropterin + triphosphate + acetaldehyde + 2 H(+) [RHEA:27966]
Member: 7-carboxy-7-deazaguanine synthase (EC 4.3.99.3). Genes: queE (SRAA_2084, A0A060NQY9)
  6-carboxy-5,6,7,8-tetrahydropterin + H(+) = 7-carboxy-7-carbaguanine + NH4(+) [RHEA:27974]
Member: 7-cyano-7-deazaguanine synthase (EC 6.3.4.20). Genes: queC (SRAA_2086, A0A060NKT8)
  7-carboxy-7-carbaguanine + NH4(+) + 2 ATP = 7-cyano-7-carbaguanine + 2 AMP + 2 diphosphate + 2 H(+) [RHEA:27982]

Pathway: 7-cyano-7-deazaguanine biosynthesis (purine metabolism) in Serpentinimonas raichei.
